Organism: Aegilops tauschii
Source: MapMan bin assignment (PLAZA 5.0)

Genes assigned to this bin (3):
- AET4Gv20045800
- AET2Gv20612600
- AET2Gv20750000

MapMan bin: Protein biosynthesis > organelle machinery > plastidial ribosome > large ribosomal subunit proteome > component psRPL20
Identifier: 17.7.2.1.18
Parent bin: Protein biosynthesis > organelle machinery > plastidial ribosome > large ribosomal subunit proteome
